Gut microbiome atlas model msp_0524: Lipoic acid metabolism
Organism: Mordavella sp. Marseille-P3756 (metagenomic species pangenome msp_0524)
3 reactions.
The model file names no subsystems; reactions are grouped by the subsystem or pathway that their identifiers have in BiGG, VMH, KEGG or MetaCyc, so a group may be only a fragment of its pathway.

- Octanoyl-ACP + Apoprotein -> H+ + ACP + Protein N6-(octanoyl)lysine in the cytosol. octanoyl-[acp]:protein N6-octanoyltransferase (EC 2.3.1.181), no gene assigned.
- ATP + H+ + Lipoate <-> PPi + Lipoyl-AMP in the cytosol. ATP:lipoate adenylyltransferase (EC 2.7.7.63), no gene assigned.
- Lipoyl-AMP + Apoprotein -> AMP + H+ + Protein N6-(lipoyl)lysine in the cytosol. rxn07585 (EC 2.7.7.63), no gene assigned.